Organism: Mycolicibacterium sediminis. Proteins placed by automatic annotation (unreviewed entries).

Sub-pathway: phosphatidate from CDP-diacylglycerol
Step 1 of 1: CDP-diacylglycerol diphosphatase (EC 3.6.1.26). Genes: cdh (MSEDJ_07330, A0A7I7QKZ1)
  a CDP-1,2-diacyl-sn-glycerol + H2O = a 1,2-diacyl-sn-glycero-3-phosphate + CMP + 2 H(+) [RHEA:15221]

Pathway: CDP-diacylglycerol degradation (phospholipid metabolism) in Mycolicibacterium sediminis.
